Cytoskeleton organisation > actin and tubulin folding > CCT chaperonin folding complex > subunit delta (CCT4)
Punica granatum, MapMan bin assignment (PLAZA 5.0)

Identifier: 20.3.1.4
Parent bin: Cytoskeleton organisation > actin and tubulin folding > CCT chaperonin folding complex

Genes assigned to this bin (1):
- PGR044G2034
